One subsystem of EMBL GEMs Corynebacterium mustelae DSM 45274, a genome-scale metabolic model of Corynebacterium mustelae DSM 45274: 26 reactions.
The model file names no subsystems; reactions are grouped by the subsystem or pathway that their identifiers have in BiGG, VMH, KEGG or MetaCyc, so a group may be only a fragment of its pathway.

reaction | equation | compartment | EC | gene rule | PMID
3 hydroxyphenylacetic acid transport via diffusion extracellular to periplasm | 3 Hydroxyphenylacetic acid [extracellular space] ⇌ 3 Hydroxyphenylacetic acid [periplasm] | several | - | - | -
GlcNAc-anhMurNAc transport via diffusion (extracellular to periplasm) | N-Acetyl-D-glucosamine(anhydrous)N-Acetylmuramic acid [extracellular space] ⇌ N-Acetyl-D-glucosamine(anhydrous)N-Acetylmuramic acid [periplasm] | several | - | - | -
L-aspartate transport via diffusion (extracellular to periplasm) | L-Aspartate [extracellular space] ⇌ L-Aspartate [periplasm] | several | - | - | -
L-cysteine transport via diffusion (extracellular to periplasm) | L-Cysteine [extracellular space] ⇌ L-Cysteine [periplasm] | several | - | - | -
D-Alanine transport via diffusion (extracellular to periplasm) | D-Alanine [extracellular space] ⇌ D-Alanine [periplasm] | several | - | - | -
D-lactate transport via diffusion (extracellular to periplasm) | D-Lactate [extracellular space] ⇌ D-Lactate [periplasm] | several | - | - | -
Deoxyribose transport via diffusion extracellular to periplasm | Deoxyribose [extracellular space] ⇌ Deoxyribose [periplasm] | several | - | - | -
Formaldehyde transport via diffusion (extracellular to periplasm) | Formaldehyde [extracellular space] ⇌ Formaldehyde [periplasm] | several | - | - | -
Iron (II) transport via diffusion (extracellular to periplasm) | Fe2+ [extracellular space] ⇌ Fe2+ [periplasm] | several | - | - | -
Glycero-3-phosphoethanolamine transport via diffusion (extracellular to periplasm) | Sn-Glycero-3-phosphoethanolamine [extracellular space] ⇌ Sn-Glycero-3-phosphoethanolamine [periplasm] | several | - | - | -
Glycerophoglycerol transport via diffusion (extracellular to periplasm) | Glycerophosphoglycerol [extracellular space] ⇌ Glycerophosphoglycerol [periplasm] | several | - | - | -
H2O transport via diffusion (extracellular to periplasm) | H2O [extracellular space] ⇌ H2O [periplasm] | several | - | none (spontaneous) | -
H2s transport via diffusion (extracellular to periplasm) | Hydrogen sulfide [extracellular space] ⇌ Hydrogen sulfide [periplasm] | several | - | - | -
L-histidine transport via diffusion (extracellular to periplasm) | L-Histidine [extracellular space] ⇌ L-Histidine [periplasm] | several | - | - | -
L-lactate transport via diffusion (extracellular to periplasm) | L-Lactate [extracellular space] ⇌ L-Lactate [periplasm] | several | - | - | -
Melibiose transport via diffusion (extracellular to periplasm) | Melibiose [extracellular space] ⇌ Melibiose [periplasm] | several | - | - | -
Manganese (Mn+2) transport via diffusion (extracellular to periplasm) | Mn2+ [extracellular space] ⇌ Mn2+ [periplasm] | several | - | - | -
Ammonia transport via diffusion (extracellular to periplasm) | Ammonium [extracellular space] ⇌ Ammonium [periplasm] | several | - | none (spontaneous) | -
Phosphate transport via diffusion (extracellular to periplasm) | Phosphate [extracellular space] ⇌ Phosphate [periplasm] | several | - | - | -
Propionate transport via diffusion | Propionate (n-C3:0) [extracellular space] ⇌ Propionate (n-C3:0) [periplasm] | several | - | - | -
L-proline transport via diffusion (extracellular to periplasm) | L-Proline [extracellular space] ⇌ L-Proline [periplasm] | several | - | - | -
Putrescine transport via diffusion (extracellular to periplasm) | Putrescine [extracellular space] ⇌ Putrescine [periplasm] | several | - | - | -
Ribose transport via diffusion (extracellular to periplasm) | D-Ribose [extracellular space] ⇌ D-Ribose [periplasm] | several | - | - | -
L-serine transport via diffusion (extracellular to periplasm) | L-Serine [extracellular space] ⇌ L-Serine [periplasm] | several | - | - | -
Shikimate transport via diffusion (extracellular to periplasm) | Shikimate [extracellular space] ⇌ Shikimate [periplasm] | several | - | - | -
Uracil transport via diffusion (extracellular to periplasm) | Uracil [extracellular space] ⇌ Uracil [periplasm] | several | - | - | -

Subsystem: Transport, Outer Membrane Porin